L-arginine biosynthesis in Candidatus Accumulibacter cognatus

Class: Amino-acid biosynthesis. Proteins placed by automatic annotation (unreviewed entries).

Sub-pathway: N(2)-acetyl-L-ornithine from L-glutamate
Step 1 of 4: amino-acid N-acetyltransferase (EC 2.3.1.1). Genes: argA (AW06_001311, A0A080M8C7)
  L-glutamate + acetyl-CoA = N-acetyl-L-glutamate + CoA + H(+) [RHEA:24292]
Step 1 of 4: amino-acid N-acetyltransferase (EC 2.3.1.1); glutamate N-acetyltransferase (EC 2.3.1.35). Genes: argJ (AW06_000391, A0A080MCT0)
  L-glutamate + acetyl-CoA = N-acetyl-L-glutamate + CoA + H(+) [RHEA:24292]
  N(2)-acetyl-L-ornithine + L-glutamate = N-acetyl-L-glutamate + L-ornithine [RHEA:15349]
Step 2 of 4: acetylglutamate kinase (EC 2.7.2.8). Genes: argB_2 (AW06_001511, A0A080M844)
  N-acetyl-L-glutamate + ATP = N-acetyl-L-glutamyl 5-phosphate + ADP [RHEA:14629]
Step 3 of 4: N-acetyl-gamma-glutamyl-phosphate reductase (EC 1.2.1.38). Genes: argC (AW06_004311, A0A080M320)
  N-acetyl-L-glutamate 5-semialdehyde + phosphate + NADP(+) = N-acetyl-L-glutamyl 5-phosphate + NADPH + H(+) [RHEA:21588]
Step 4 of 4: acetylornithine transaminase (EC 2.6.1.11). Genes: argD (AW06_000366, A0A080MCQ8)
  N(2)-acetyl-L-ornithine + 2-oxoglutarate = N-acetyl-L-glutamate 5-semialdehyde + L-glutamate [RHEA:18049]

Sub-pathway: carbamoyl phosphate from bicarbonate
Step 1 of 1: carbamoyl-phosphate synthase (glutamine-hydrolyzing) (EC 6.3.5.5). Genes: carA (AW06_003797, A0A080M416)
  hydrogencarbonate + L-glutamine + 2 ATP + H2O = carbamoyl phosphate + L-glutamate + 2 ADP + phosphate + 2 H(+) [RHEA:18633]
  L-glutamine + H2O = L-glutamate + NH4(+) [RHEA:15889]
Step 1 of 1: carbamoyl-phosphate synthase (glutamine-hydrolyzing) (EC 6.3.5.5); carbamoyl-phosphate synthase (ammonia) (EC 6.3.4.16). Genes: carB (AW06_003796, A0A080MDA3)
  hydrogencarbonate + L-glutamine + 2 ATP + H2O = carbamoyl phosphate + L-glutamate + 2 ADP + phosphate + 2 H(+) [RHEA:18633]
  hydrogencarbonate + NH4(+) + 2 ATP = carbamoyl phosphate + 2 ADP + phosphate + 2 H(+) [RHEA:18029]

Sub-pathway: L-arginine from L-ornithine and carbamoyl phosphate
Step 1 of 3: ornithine carbamoyltransferase (EC 2.1.3.3). Genes: argF (AW06_000365, A0A080MKZ5)
  carbamoyl phosphate + L-ornithine = L-citrulline + phosphate + H(+) [RHEA:19513]
Step 2 of 3: argininosuccinate synthase (EC 6.3.4.5). Genes: argG (AW06_000364, A0A080MAI8)
  L-citrulline + L-aspartate + ATP = 2-(N(omega)-L-arginino)succinate + AMP + diphosphate + H(+) [RHEA:10932]
Step 3 of 3: argininosuccinate lyase (EC 4.3.2.1). Genes: argH1 (AW06_001923, A0A080M7G9)
  2-(N(omega)-L-arginino)succinate = fumarate + L-arginine [RHEA:24020]
